Organism: Mannheimia haemolytica M42548, genome GCF_000376645.1 (Gammaproteobacteria); 3 of 8 orthologous groups of one pathway present.

- CysJ, Sulfite reductase alpha subunit (flavoprotein) (COG0369; EC 1.8.1.2): MHH_RS15935 (WP_006249355.1, 518 aa)
  hydrogen sulfide + 3 NADP(+) + 3 H2O = sulfite + 3 NADPH + 4 H(+)
- CysE, Serine acetyltransferase (COG1045; EC 2.3.1.30): MHH_RS14610 (WP_006250292.1, 271 aa)
  L-serine + acetyl-CoA = O-acetyl-L-serine + CoA
- CysK, Cysteine synthase (COG0031; EC 2.5.1.47): MHH_RS26535 (WP_006247856.1, 315 aa)
  O-acetyl-L-serine + hydrogen sulfide = L-cysteine + acetate
Not found in this genome: CysN (COG2895), MET3 (COG2046), CysC (COG0529), CysH (COG0175), CysI (COG0155)

Pathway or system: Cysteine biosynthesis.
